Organism: Salidesulfovibrio onnuriiensis IOR2, genome GCF_008001235.1 (Thermodesulfobacteriota); 9 of 10 orthologous groups of one pathway present.

- PyrB, Asparta (COG0540; Hte carbamoyltransferase, catalytic subunit): FGL65_RS02340 (WP_147819464.1, 311 aa)
- AllB, Dihydroorotase (COG0044; EC 3.5.2.3): FGL65_RS02335 (WP_147819463.1, 429 aa), FGL65_RS07950 (WP_147820689.1, 459 aa)
- PyrD, Dihydroorotate dehydrogenase (COG0167; EC 1.3.5.2): FGL65_RS07945 (WP_147820688.1, 1095 aa), FGL65_RS09985 (WP_147821065.1, 305 aa)
- PyrE, Orotate phosphoribosyltransferase (COG0461; EC 2.4.2.10): FGL65_RS16580 (WP_147822362.1, 186 aa)
- PyrF, Orotidine-5'-phosphate decarboxylase (COG0284; EC 4.1.1.23): FGL65_RS09160 (WP_147820913.1, 237 aa)
- Adk, Adenylate kinase (COG0563; EC 2.7.4.3): FGL65_RS12010 (WP_147821430.1, 221 aa)
- PyrH, Uridylate kinase (COG0528; EC 2.7.4.22): FGL65_RS14405 (WP_147821972.1, 240 aa)
- Ndk, Nucleoside diphosphate kinase (COG0105; EC 2.7.4.6): FGL65_RS11885 (WP_147821405.1, 140 aa)
- PyrG, CTP synthase (UTP-ammonia lyase) (COG0504; EC 6.3.4.2): FGL65_RS11695 (WP_147821369.1, 545 aa)
Not found in this genome: PyrC (COG0418)

Pathway or system: Pyrimidine biosynthesis.
